Pathway: Taurine and hypotaurine metabolism - Aeromonas mytilicola subsp. aquatica
KEGG pathway amyq00430
Organism: Aeromonas mytilicola subsp. aquatica (Prokaryotes > Bacteria > other Gammaproteobacteria > Aeromonas)
Projected from a reference pathway through KEGG orthologs, so not all of it need apply to this organism.
Only part of this genome's gene assignments is listed here.
Class: Metabolism > Metabolism of other amino acids

Reactions
Acetyl-CoA <=> Acetyl phosphate. Acetyl-CoA + Orthophosphate <=> CoA + Acetyl phosphate (R00230, EC 2.3.1.8). Catalysed by phosphate acetyltransferase: pta (ACFWHB_04065).
Taurine => 5-L-Glutamyl-taurine. (5-L-Glutamyl)-peptide + Taurine <=> Peptide + 5-L-Glutamyl-taurine (R01687, EC 2.3.2.2). Catalysed by gamma-glutamyltranspeptidase / glutathione hydrolase: ggt (ACFWHB_06170).

Modules complete in this genome
Phosphate acetyltransferase-acetate kinase pathway, acetyl-CoA => acetate (M00579)
